Organism: Chitinophaga caeni. Proteins placed by automatic annotation (unreviewed entries).

Member: N-acetylmuramic acid 6-phosphate etherase (EC 4.2.1.126). Genes: murQ (COR50_21405, A0A291R008)
  N-acetyl-D-muramate 6-phosphate + H2O = N-acetyl-D-glucosamine 6-phosphate + (R)-lactate [RHEA:26410]

Pathway: N-acetylmuramate degradation (amino-sugar metabolism) in Chitinophaga caeni.
